Pathway: Lipopolysaccharide biosynthesis - Pantoea jilinensis
KEGG pathway pji00540
Organism: Pantoea jilinensis (Prokaryotes > Bacteria > Enterobacteria > Pantoea)
Projected from a reference pathway through KEGG orthologs, so not all of it need apply to this organism.
Only part of this genome's gene assignments is listed here.
Class: Metabolism > Glycan biosynthesis and metabolism

[KDO2-lipid A biosynthesis, Raetz pathway, LpxL-LpxM type (module M00060, complete in this genome)]
Step 1: UDP-N-acetyl-alpha-D-glucosamine => UDP-3-O-(3-hydroxytetradecanoyl)-N-acetylglucosamine. (3R)-3-Hydroxytetradecanoyl-[acyl-carrier protein] + UDP-N-acetyl-alpha-D-glucosamine <=> Acyl-carrier protein + UDP-3-O-(3-hydroxytetradecanoyl)-N-acetylglucosamine (R04567, EC 2.3.1.129). Catalysed by UDP-N-acetylglucosamine acyltransferase: lpxA (KTJ90_15380).
Step 2: UDP-3-O-(3-hydroxytetradecanoyl)-N-acetylglucosamine => UDP-3-O-(3-hydroxytetradecanoyl)-D-glucosamine. UDP-3-O-(3-hydroxytetradecanoyl)-N-acetylglucosamine + H2O <=> UDP-3-O-(3-hydroxytetradecanoyl)-D-glucosamine + Acetate (R04587, EC 3.5.1.108). Catalysed by UDP-3-O-[3-hydroxymyristoyl] N-acetylglucosamine deacetylase: lpxC (KTJ90_15810).
Step 3: UDP-3-O-(3-hydroxytetradecanoyl)-D-glucosamine => UDP-2,3-bis(3-hydroxytetradecanoyl)glucosamine. UDP-3-O-(3-hydroxytetradecanoyl)-D-glucosamine + (3R)-3-Hydroxytetradecanoyl-[acyl-carrier protein] <=> UDP-2,3-bis(3-hydroxytetradecanoyl)glucosamine + Acyl-carrier protein (R04550, EC 2.3.1.191). Catalysed by UDP-3-O-[3-hydroxymyristoyl] glucosamine N-acyltransferase: lpxD (KTJ90_15390).
Step 4: UDP-2,3-bis(3-hydroxytetradecanoyl)glucosamine => Lipid X. UDP-2,3-bis(3-hydroxytetradecanoyl)glucosamine + H2O <=> UMP + Lipid X (R04549, EC 3.6.1.54). Catalysed by UDP-2,3-diacylglucosamine hydrolase: lpxH (KTJ90_14265).
Step 5: UDP-2,3-bis(3-hydroxytetradecanoyl)glucosamine + Lipid X => Lipid A disaccharide. UDP-2,3-bis(3-hydroxytetradecanoyl)glucosamine + Lipid X <=> UDP + Lipid A disaccharide (R04606, EC 2.4.1.182). Catalysed by lipid-A-disaccharide synthase: lpxB (KTJ90_15375).
Step 6: Lipid A disaccharide => 2,3,2'3'-Tetrakis(3-hydroxytetradecanoyl)-D-glucosaminyl-1,6-beta-D-glucosamine 1,4'-bisphosphate. ATP + Lipid A disaccharide <=> ADP + 2,3,2'3'-Tetrakis(3-hydroxytetradecanoyl)-D-glucosaminyl-1,6-beta-D-glucosamine 1,4'-bisphosphate (R04657, EC 2.7.1.130). Catalysed by tetraacyldisaccharide 4'-kinase: lpxK (KTJ90_12760).
Step 7: 2,3,2'3'-Tetrakis(3-hydroxytetradecanoyl)-D-glucosaminyl-1,6-beta-D-glucosamine 1,4'-bisphosphate => 3-Deoxy-D-manno-octulosonyl-lipid IV(A). 2,3,2'3'-Tetrakis(3-hydroxytetradecanoyl)-D-glucosaminyl-1,6-beta-D-glucosamine 1,4'-bisphosphate + CMP-3-deoxy-D-manno-octulosonate <=> 3-Deoxy-D-manno-octulosonyl-lipid IV(A) + CMP (R04658, EC 2.4.99.12). Catalysed by 3-deoxy-D-manno-octulosonic-acid transferase: waaA (KTJ90_00605).
Step 8: 3-Deoxy-D-manno-octulosonyl-lipid IV(A) => KDO2-lipid IVA. 3-Deoxy-D-manno-octulosonyl-lipid IV(A) + CMP-3-deoxy-D-manno-octulosonate <=> KDO2-lipid IVA + CMP (R05074, EC 2.4.99.13). Catalysed by 3-deoxy-D-manno-octulosonic-acid transferase: waaA.
Step 9: KDO2-lipid IVA => Lauroyl-KDO2-lipid IV(A). Reaction R05146.
Step 10: Lauroyl-KDO2-lipid IV(A) => KDO2-lipid A. Tetradecanoyl-[acp] + Lauroyl-KDO2-lipid IV(A) <=> KDO2-lipid A + Acyl-carrier protein (R05075, EC 2.3.1.243). Catalysed by lauroyl-Kdo2-lipid IVA myristoyltransferase: lpxM (KTJ90_07985).

[Further reactions]
1-Dephospho-KDO2-lipid A => 1-PEtN-KDO2-lipid A. Phosphatidylethanolamine + 1-Dephospho-KDO2-lipid A <=> Diacylglycerol + 1-PEtN-KDO2-lipid A (R12202, EC 2.7.8.43). Catalysed by lipid A ethanolaminephosphotransferase: eptA (KTJ90_07775), eptA (KTJ90_21475).
Undecaprenyl phosphate alpha-L-Ara4N + 2,3,2'3'-Tetrakis(3-hydroxytetradecanoyl)-D-glucosaminyl-1,6-beta-D-glucosamine 1,4'-bisphosphate => Lipid IIA. Undecaprenyl phosphate alpha-L-Ara4N + 2,3,2'3'-Tetrakis(3-hydroxytetradecanoyl)-D-glucosaminyl-1,6-beta-D-glucosamine 1,4'-bisphosphate <=> Lipid IIA + di-trans,poly-cis-Undecaprenyl phosphate (R09773, EC 2.4.2.43). Catalysed by 4-amino-4-deoxy-L-arabinose transferase: arnT (KTJ90_19020).
Lipid IIA => Lipid IIB. Palmitoylphosphatidylcholine + Lipid IIA <=> 2-Acyl-sn-glycero-3-phosphocholine + Lipid IIB (R12206, EC 2.3.1.251). Catalysed by lipid IVA palmitoyltransferase: pagP (KTJ90_20210).
2,3,2'3'-Tetrakis(3-hydroxytetradecanoyl)-D-glucosaminyl-1,6-beta-D-glucosamine 1,4'-bisphosphate => Lipid IVB. Palmitoylphosphatidylcholine + 2,3,2'3'-Tetrakis(3-hydroxytetradecanoyl)-D-glucosaminyl-1,6-beta-D-glucosamine 1,4'-bisphosphate <=> 2-Acyl-sn-glycero-3-phosphocholine + Lipid IVB (R12187, EC 2.3.1.251). Catalysed by lipid IVA palmitoyltransferase: pagP.
Undecaprenyl phosphate alpha-L-Ara4N + Lipid IVB => Lipid IIB. Undecaprenyl phosphate alpha-L-Ara4N + Lipid IVB <=> Lipid IIB + di-trans,poly-cis-Undecaprenyl phosphate (R12207, EC 2.4.2.43). Catalysed by 4-amino-4-deoxy-L-arabinose transferase: arnT.
Deacyl-lipid IVA => Deacyl-lipid IVB. Palmitoylphosphatidylcholine + Deacyl-lipid IVA <=> 2-Acyl-sn-glycero-3-phosphocholine + Deacyl-lipid IVB (R12200, EC 2.3.1.251). Catalysed by lipid IVA palmitoyltransferase: pagP.
KDO2-lipid IVA => (9Z)-Hexadec-9-enoyl-KDO2-lipid IV(A). Hexadecenoyl-[acyl-carrier protein] + KDO2-lipid IVA <=> (9Z)-Hexadec-9-enoyl-KDO2-lipid IV(A) + Acyl-carrier protein (R10906, EC 2.3.1.242). Catalysed by KDO2-lipid IV(A) palmitoleoyltransferase: lpxP (KTJ90_00530).
(9Z)-Hexadec-9-enoyl-KDO2-lipid IV(A) => Palmitoleoyl-myristoyl-KDO2-lipid A. Tetradecanoyl-[acp] + (9Z)-Hexadec-9-enoyl-KDO2-lipid IV(A) <=> Palmitoleoyl-myristoyl-KDO2-lipid A + Acyl-carrier protein (R12197, EC 2.3.1.243). Catalysed by lauroyl-Kdo2-lipid IVA myristoyltransferase: lpxM.
Undecaprenyl phosphate alpha-L-Ara4N + KDO2-lipid A => alpha-Kdo-(2->4)-alpha-Kdo-(2->6)-[4-P-L-Ara4N]-lipid A. KDO2-lipid A + Undecaprenyl phosphate alpha-L-Ara4N <=> alpha-Kdo-(2->4)-alpha-Kdo-(2->6)-[4-P-L-Ara4N]-lipid A + di-trans,poly-cis-Undecaprenyl phosphate (R09781, EC 2.4.2.43). Catalysed by 4-amino-4-deoxy-L-arabinose transferase: arnT.
KDO2-lipid A => PEtN-KDO2-lipid A. Phosphatidylethanolamine + KDO2-lipid A <=> 1,2-Diacyl-sn-glycerol + PEtN-KDO2-lipid A (R11204, EC 2.7.8.42). Catalysed by KDO II ethanolaminephosphotransferase: eptB (KTJ90_18560), eptB (KTJ90_21445).
KDO2-lipid A => KDO2-lipid A 1-(2-aminoethyl diphosphate). Phosphatidylethanolamine + KDO2-lipid A <=> Diacylglycerol + KDO2-lipid A 1-(2-aminoethyl diphosphate) (R11555, EC 2.7.8.43). Catalysed by lipid A ethanolaminephosphotransferase: eptA.
KDO2-lipid A 1-(2-aminoethyl diphosphate) => KDO2-lipid A 1,4'-bis(2-aminoethyl diphosphate). Phosphatidylethanolamine + KDO2-lipid A 1-(2-aminoethyl diphosphate) <=> Diacylglycerol + KDO2-lipid A 1,4'-bis(2-aminoethyl diphosphate) (R11557, EC 2.7.8.43). Catalysed by lipid A ethanolaminephosphotransferase: eptA.
KDO2-lipid A => C16-KDO2-lipid A. Palmitoylphosphatidylcholine + KDO2-lipid A <=> 2-Acyl-sn-glycero-3-phosphocholine + C16-KDO2-lipid A (R12211, EC 2.3.1.251). Catalysed by lipid IVA palmitoyltransferase: pagP.
3-Deoxy-D-manno-octulosonyl-lipid IV(A) + CMP-3-deoxy-D-manno-octulosonate <=> Di[3-deoxy-D-manno-octulosonyl]-lipid IV(A) + CMP (R06285, EC 2.4.99.13). Catalysed by 3-deoxy-D-manno-octulosonic-acid transferase: waaA.

[Other genes on the map]
rfaC (KTJ90_00635): lipopolysaccharide heptosyltransferase I [K02841; EC 2.4.99.23]
rfaF (KTJ90_00640): lipopolysaccharide heptosyltransferase II [K02843; EC 2.4.99.24]
rfaQ (KTJ90_00615): lipopolysaccharide heptosyltransferase III [K02849; EC 2.4.99.25]
KTJ90_00620: glycosyltransferase [K19354; EC 2.4.1.-]

[Modules complete in this genome]
KDO2-lipid A biosynthesis, Raetz pathway, LpxL-LpxM type (M00060)
